Pathway: Sulfur metabolism - Staphylococcus cohnii
KEGG pathway scoh00920
Organism: Staphylococcus cohnii (Prokaryotes > Bacteria > Bacilli > Staphylococcus)
Projected from a reference pathway through KEGG orthologs, so not all of it need apply to this organism.
Only part of this genome's gene assignments is listed here.
Class: Metabolism > Energy metabolism

Sulfur is an essential element for life and the metabolism of organic sulfur compounds plays an important role in the global sulfur cycle. Sulfur occurs in various oxidation states ranging from +6 in sulfate to -2 in sulfide (H2S). Sulfate reduction can occur in both an energy consuming assimilatory pathway and an energy producing dissimilatory pathway. The assimilatory pathway, which is found in a wide range of organisms, produces reduced sulfur compounds for the biosynthesis of S-containing amino acids and does not lead to direct excretion of sulfide. In the dissimilatory pathway, which is restricted to obligatory anaerobic bacterial and archaeal lineages, sulfate (or sulfur) is the terminal electron acceptor of the respiratory chain producing large quantities of inorganic sulfide. Both pathways start from the activation of sulfate by reaction with ATP to form adenylyl sulfate (APS). In the assimilatory pathway APS is converted to 3'-phosphoadenylyl sulfate (PAPS) and then reduced to sulfite, and sulfite is further reduced to sulfide by the assimilatory sulfite reductase. In the dissimilatory pathway APS is directly reduced to sulfite, and sulfite is further reduced to sulfide by the dissimilatory sulfite reductase. The capacity for oxidation of sulfur is quite widespread among bacteria and archaea, comprising phototrophs and chemolithoautotrophs. The SOX (sulfur-oxidation) system is a well-known sulfur oxidation pathway and is found in both photosynthetic and non-photosynthetic sulfur-oxidizing bacteria. Green sulfur bacteria and purple sulfur bacteria carry out anoxygenic photosynthesis with reduced sulfur compounds such as sulfide and elemental sulfur, as well as thiosulfate (in some species with the SOX system), as the electron donor for photoautotrophic growth. In some chemolithoautotrophic sulfur oxidizers (such as Thiobacillus denitrificans), it has been suggested that dissimilatory sulfur reduction enzymes operate in the reverse direction, forming a sulfur oxidation pathway from sulfite to APS and then to sulfate.

Reactions
* 3'-Phosphoadenylyl sulfate => Adenylyl sulfate. 3'-Phosphoadenylyl sulfate + H2O <=> Adenylyl sulfate + Orthophosphate (R00508, EC 3.1.3.7). Catalysed by bifunctional oligoribonuclease and PAP phosphatase NrnA: BZ166_09890.
* L-Homoserine => O-Succinyl-L-homoserine. Succinyl-CoA + L-Homoserine <=> CoA + O-Succinyl-L-homoserine (R01777, EC 2.3.1.46). Catalysed by homoserine O-acetyltransferase/O-succinyltransferase: BZ166_04510.
